Polypeptide chain elongation in Acidaminococcus intestini RyC-MR95

Class: Protein biosynthesis. Proteins placed by automatic annotation (unreviewed entries).

Other members. Genes: efp (Acin_1191, G4Q885)
